Glycine, serine, alanine, and threonine metabolism in Pelagibaca abyssi JLT2014
Subsystem of EMBL GEMs Pelagibaca abyssi JLT2014, a genome-scale metabolic model of Pelagibaca abyssi JLT2014. It holds 4 reactions and 4 genes.
The model file names no subsystems; reactions are grouped by the subsystem or pathway that their identifiers have in BiGG, VMH, KEGG or MetaCyc, so a group may be only a fragment of its pathway.

- L-2-Amino-3-oxobutanoate + CoA → Acetyl-CoA + Glycine in the cytosol. Glycine C acetyltransferase  irreversible (EC 2.3.1.37), encoded by WP_076705051.1.
- L-Homoserine + NAD+ ⇌ L-Aspartate 4-semialdehyde + H+ + NADH in the cytosol. HSDx (EC 1.1.1.3), encoded by WP_076695532.1.
- L-Allo-threonine → Acetaldehyde + Glycine in the cytosol. L-allo-Threonine Aldolase (EC 4.1.2.5), encoded by WP_076697244.1 or WP_076705727.1.
- L-Threonine → Acetaldehyde + Glycine in the cytosol. Threonine aldolase (EC 4.1.2.5), encoded by WP_076697244.1 or WP_076705727.1.

Genes: WP_076705051.1, WP_076695532.1, WP_076697244.1, WP_076705727.1